Gut microbiome atlas model msp_0702: Citrate cycle (TCA cycle)
Organism: unclassified Barnesiellaceae (metagenomic species pangenome msp_0702)
7 reactions.
The model file names no subsystems; reactions are grouped by the subsystem or pathway that their identifiers have in BiGG, VMH, KEGG or MetaCyc, so a group may be only a fragment of its pathway.

- NAD + L-Malate ⇌ NADH + Oxaloacetate + H+ in the cytosol. (S)-malate:NAD+ oxidoreductase (EC 1.1.1.37), no gene assigned.
- ATP + Pyruvate + H2CO3 ⇌ ADP + Phosphate + Oxaloacetate + H+ in the cytosol. Pyruvate:carbon-dioxide ligase (ADP-forming) (EC 6.4.1.1), no gene assigned.
- L-Malate ⇌ H2O + Fumarate in the cytosol. (S)-Malate hydro-lyase (EC 4.2.1.2), no gene assigned.
- Succinate + Q ⇌ Fumarate + QH2 in the cytosol. Succinate:ubiquinone oxidoreductase (EC 1.3.5.1), no gene assigned.
- Citrate ⇌ H2O + cis-Aconitate in the cytosol. citrate hydro-lyase (EC 4.2.1.3, 4.2.1.4), no gene assigned.
- Isocitrate ⇌ H2O + cis-Aconitate in the cytosol. isocitrate hydro-lyase (EC 4.2.1.3), no gene assigned.
- CoA + 2-Oxoglutarate + 2 Oxidizedferredoxin → CO2 + 2 H+ + Succinyl-CoA + 2 Reducedferredoxin in the cytosol. 2-oxoglutarate:ferredoxin oxidoreductase (decarboxylating) (EC 1.2.7.3), no gene assigned.